Organism: Lotus japonicus
Source: MapMan bin assignment (MapMan store resource 543)

Genes assigned to this bin (2):
- lotjagi4g1v0377200
- lotjagi5g1v0355200

MapMan bin: RNA biosynthesis > organelle machinery > RNA polymerase activities > plastid-encoded RNA polymerase (PEP) complex > PEP assembly/activity regulation > regulatory factor (NCP/RCB)
Identifier: 15.6.1.2.4.3
Parent bin: RNA biosynthesis > organelle machinery > RNA polymerase activities > plastid-encoded RNA polymerase (PEP) complex > PEP assembly/activity regulation
